L-serine biosynthesis in Bactrocera dorsalis

Class: Amino-acid biosynthesis. Proteins placed by automatic annotation (unreviewed entries).

Sub-pathway: L-serine from 3-phospho-D-glycerate
Step 2 of 3: phosphoserine transaminase (EC 2.6.1.52). Genes: LOC105227571 (A0A6I9VN63)
  O-phospho-L-serine + 2-oxoglutarate = 3-phosphooxypyruvate + L-glutamate [RHEA:14329]

Not placed at a step:
Other members. Genes: LOC105225849 (A0A6I9VHC5)
